One subsystem of EMBL GEMs Saccharopolyspora flava DSM 44771, a genome-scale metabolic model of Saccharopolyspora flava DSM 44771: 11 reactions and 12 genes.
The model file names no subsystems; reactions are grouped by the subsystem or pathway that their identifiers have in BiGG, VMH, KEGG or MetaCyc, so a group may be only a fragment of its pathway.

reaction | equation | compartment | EC | gene rule | PMID
Glycolaldehyde dehydrogenase | Glycolaldehyde + H2O + NAD+ => Glycolate + 2 H+ + NADH | cytosol | 1.2.1.21 | WP_093413901.1 or WP_093422267.1 | -
2-amino-4-hydroxy-6-hydroxymethyldihydropteridine diphosphokinase | ATP + 2 Amino 4 hydroxy 6 hydroxymethyl 7 8 dihydropteridine => AMP + H+ + 2 Amino 4 hydroxy 6 hydroxymethyl 7 8 dihydropteridine diphosphate | cytosol | - | WP_093415579.1 | -
Dihydropteroate synthase | 4-Aminobenzoate + 2 Amino 4 hydroxy 6 hydroxymethyl 7 8 dihydropteridine diphosphate => Dihydropteroate + Diphosphate | cytosol | 2.5.1.15 | WP_093415059.1 or WP_093415582.1 | -
Dihydrofolate reductase | 7,8-Dihydrofolate + NADP+ <=> NADPH + Folate | cytosol | - | - | -
Folate reductase | NADPH + Folate => 7,8-Dihydrofolate + NADP+ | cytosol | 1.5.1.3 | WP_093414418.1 | -
Formyltetrahydrofolate deformylase | 10-Formyltetrahydrofolate + H2O => Formate + H+ + 5,6,7,8-Tetrahydrofolate | cytosol | 3.5.1.10 | WP_093414382.1 or WP_093420313.1 | -
Formate-tetrahydrofolate ligase | ATP + Formate + 5,6,7,8-Tetrahydrofolate => 10-Formyltetrahydrofolate + ADP + Phosphate | cytosol | 6.3.4.3 | WP_093412988.1 | -
Methenyltetrahydrofolate cyclohydrolase | H2O + 5,10-Methenyltetrahydrofolate <=> 10-Formyltetrahydrofolate + H+ | cytosol | 3.5.4.9 | WP_093412988.1 or WP_093413988.1 | -
Glycine Cleavage System | Glycine + NAD+ + 5,6,7,8-Tetrahydrofolate => CO2 + 5,10-Methylenetetrahydrofolate + NADH + Ammonium | cytosol | 2.1.2.10 | WP_093422570.1 | -
Methylenetetrahydrofolate dehydrogenase (NADP) | 5,10-Methylenetetrahydrofolate + NADP+ <=> 5,10-Methenyltetrahydrofolate + NADPH | cytosol | 1.5.1.5 | WP_093413988.1 | -
Methylenetetrahydrofolate dehydrogenase  NAD | 5,10-Methylenetetrahydrofolate + NAD+ => 5,10-Methenyltetrahydrofolate + NADH | cytosol | 1.5.1.15 | WP_093413988.1 or WP_093419714.1 | -

Subsystem: Folate Metabolism